A KEGG organism pathway
Organism: Oikopleura dioica
Projected from a reference pathway through KEGG orthologs, so not all of it need apply to this organism.
Only part of this genome's gene assignments is listed here.

## Reactions
4-Maleylacetoacetate <=> 4-Fumarylacetoacetate (R03181, EC 5.2.1.2). Catalysed by maleylacetoacetate isomerase: 145702165.

This pathway is Tyrosine metabolism - Oikopleura dioica.
KEGG pathway odo00350
Class: Metabolism > Amino acid metabolism
